A KEGG organism pathway
Organism: Burkholderia thailandensis E254 (Prokaryotes > Bacteria > Betaproteobacteria > Burkholderia)
Genes are placed on KEGG's reference pathway by orthology. The organism may not use every step.

[Reactions]
5-Oxopentanoate <=> Glutarate. 5-Oxopentanoate + NAD+ + H2O <=> Glutarate + NADH + H+ (R02401, EC 1.2.1.20). Catalysed by succinate-semialdehyde dehydrogenase / glutarate-semialdehyde dehydrogenase: gabD (BTN_4526).
Glutarate => Glutaryl-CoA. Glutarate + Succinyl-CoA <=> Glutaryl-CoA + Succinate (R13035, EC 2.8.3.-). Catalysed by glutaryl-CoA transferase: BTN_2437.
Glutaryl-CoA => Crotonoyl-CoA. Glutaryl-CoA + Electron-transferring flavoprotein <=> Crotonoyl-CoA + Reduced electron-transferring flavoprotein + CO2 (R02488, EC 1.3.8.6). Catalysed by glutaryl-CoA dehydrogenase: BTN_306.
Crotonoyl-CoA => (S)-3-Hydroxybutanoyl-CoA. (S)-3-Hydroxybutanoyl-CoA <=> Crotonoyl-CoA + H2O (R03026, EC 4.2.1.17). Catalysed by enoyl-CoA hydratase: BTN_598; 3-hydroxyacyl-CoA dehydrogenase / enoyl-CoA hydratase / 3-hydroxybutyryl-CoA epimerase: BTN_1086.
(S)-3-Hydroxybutanoyl-CoA <=> Acetoacetyl-CoA. (S)-3-Hydroxybutanoyl-CoA + NAD+ <=> Acetoacetyl-CoA + NADH + H+ (R01975, EC 1.1.1.35). Catalysed by 3-hydroxyacyl-CoA dehydrogenase / enoyl-CoA hydratase / 3-hydroxybutyryl-CoA epimerase: BTN_1086.
Acetoacetyl-CoA => Acetyl-CoA. 2 Acetyl-CoA <=> CoA + Acetoacetyl-CoA (R00238, EC 2.3.1.9). Catalysed by acetyl-CoA C-acetyltransferase: BTN_1085, BTN_1357, BTN_2830, BTN_2835.
L-Lysine <=> D-Lysine (R00460, EC 5.1.1.10). Catalysed by amino-acid racemase: BTN_3777.
D-Lysine <=> 6-Amino-2-oxohexanoate (R13034). Catalysed by D-lysine oxidase: BTN_4249.
Delta1-Piperideine-2-carboxylate => L-Pipecolate. L-Pipecolate + NADP+ <=> Delta1-Piperideine-2-carboxylate + NADPH + H+ (R02203, EC 1.5.1.1, 1.5.1.21). Catalysed by delta1-piperideine-2-carboxylate reductase: BTN_4477; 1-piperideine-2-carboxylate/1-pyrroline-2-carboxylate reductase [NAD(P)H]: BTN_3467.
L-2-Aminoadipate 6-semialdehyde <=> L-2-Aminoadipate (R13037). Catalysed by L-aminoadipate-semialdehyde dehydrogenase: BTN_5671.
[Dihydrolipoyllysine-residue succinyltransferase] S-glutaryldihydrolipoyllysine => Glutaryl-CoA. Glutaryl-CoA + Enzyme N6-(dihydrolipoyl)lysine <=> CoA + [Dihydrolipoyllysine-residue succinyltransferase] S-glutaryldihydrolipoyllysine (R02571, EC 2.3.1.61). Catalysed by 2-oxoglutarate dehydrogenase E2 component (dihydrolipoamide succinyltransferase): sucB (BTN_2538).
Enzyme N6-(dihydrolipoyl)lysine => Enzyme N6-(lipoyl)lysine. Enzyme N6-(dihydrolipoyl)lysine + NAD+ <=> Enzyme N6-(lipoyl)lysine + NADH + H+ (R07618, EC 1.8.1.4). Catalysed by dihydrolipoyl dehydrogenase: lpdA (BTN_2539), lpdA (BTN_3198), lpdA (BTN_4711).
5-Aminopentanal => 5-Aminopentanoate. 5-Aminopentanal + NAD+ + H2O <=> 5-Aminopentanoate + NADH + H+ (R12215, EC 1.2.1.19). Catalysed by aminobutyraldehyde dehydrogenase: prr (BTN_4498).
D-Lysine <=> 6-Amino-2-oxohexanoate. D-Lysine + 2-Oxo acid <=> 6-Amino-2-oxohexanoate + D-Amino acid (R02851, EC 2.6.1.21). Catalysed by D-alanine transaminase: BTN_1394.
Delta1-Piperideine-2-carboxylate => L-Pipecolate. L-Pipecolate + NAD+ <=> Delta1-Piperideine-2-carboxylate + NADH + H+ (R02201, EC 1.5.1.1). Catalysed by 1-piperideine-2-carboxylate/1-pyrroline-2-carboxylate reductase [NAD(P)H]: BTN_3467.
4-Trimethylammoniobutanal => 4-Trimethylammoniobutanoate. 4-Trimethylammoniobutanal + NAD+ + H2O <=> 4-Trimethylammoniobutanoate + NADH + H+ (R03283, EC 1.2.1.3). Catalysed by aldehyde dehydrogenase (NAD+): BTN_1887, BTN_2816.

[Compounds on the reference map, across all species]
Acetyl-CoA; 2-Oxoglutarate; Glycine; Succinate; L-Lysine; Thiamin diphosphate; Butanoyl-CoA; Acetoacetate; 2-Oxoadipate; Acetoacetyl-CoA; L-Pipecolate; 5-Aminopentanoate; N6-(L-1,3-Dicarboxypropyl)-L-lysine; (S)-2,3,4,5-Tetrahydropyridine-2-carboxylate; Carnitine; Glutarate; Glutaryl-CoA; D-Lysine; Crotonoyl-CoA; L-2-Aminoadipate; 5-Aminopentanamide; (R)-2-Hydroxyglutarate; (3S)-3,6-Diaminohexanoate; (S)-3-Hydroxybutanoyl-CoA; 4-Trimethylammoniobutanal; 4-Trimethylammoniobutanoate; (3S,5S)-3,5-Diaminohexanoate; Procollagen 5-hydroxy-L-lysine; (3S)-3-Hydroxy-N6,N6,N6-trimethyl-L-lysine; Cadaverine; Protein lysine; N6-Acetyl-L-lysine; 5-Acetamidopentanoate; (S)-2-Hydroxyglutarate; 6-Amino-2-oxohexanoate; 5-Oxopentanoate; 5-Phosphooxy-L-lysine; (S)-5-Amino-3-oxohexanoic acid; N6,N6,N6-Trimethyl-L-lysine; D-Lysopine; L-2-Aminoadipate 6-semialdehyde; Delta1-Piperideine-2-carboxylate; 5-(D-Galactosyloxy)-L-lysine-procollagen; (2R,5S)-2,5-Diaminohexanoate; L-3-Aminobutyryl-CoA; Protein N6-methyl-L-lysine; Protein N6,N6-dimethyl-L-lysine; Protein N6,N6,N6-trimethyl-L-lysine; 6-Acetamido-2-oxohexanoate; 2-Amino-5-oxohexanoate; [Dihydrolipoyllysine-residue succinyltransferase] S-glutaryldihydrolipoyllysine; 5-Aminopentanal; Enzyme N6-(lipoyl)lysine; Enzyme N6-(dihydrolipoyl)lysine; L-Hydroxylysine; 4-Carboxy-1-hydroxybutyryl-ThPP

Name of this pathway: Lysine degradation - Burkholderia thailandensis E254
KEGG pathway bthe00310
Class: Metabolism > Amino acid metabolism

[Related pathways]
Citrate cycle (TCA cycle); Lysine biosynthesis; Penicillin and cephalosporin biosynthesis; Biotin metabolism
